Methylamine degradation in Massilia atriviolacea

Class: One-carbon metabolism. Proteins placed by automatic annotation (unreviewed entries).

Other members. Genes: EJB06_19645 (A0A430HIK9)
